One subsystem of Gut microbiome atlas model msp_0395, a genome-scale metabolic model of Brachyspira sp. CAG:700 (metagenomic species pangenome msp_0395): 9 reactions.
The model file names no subsystems; reactions are grouped by the subsystem or pathway that their identifiers have in BiGG, VMH, KEGG or MetaCyc, so a group may be only a fragment of its pathway.

1. (S)-Lactate:ferricytochrome-c 2-oxidoreductase, EC 1.1.2.3
   2 Cytochrome c3+ + L-Lactate => Pyruvate + 2 H+ + 2 Cytochrome c2+  (cytosol)

2. (S)-Malate:NADP+ oxidoreductase(oxaloacetate-decarboxylating), EC 1.1.1.38, 1.1.1.39, 1.1.1.40, 4.1.1.3
   NAD + L-Malate <=> NADH + CO2 + Pyruvate  (cytosol)

3. (S)-Malate:NADP+ oxidoreductase(oxaloacetate-decarboxylating), EC 1.1.1.38, 1.1.1.39, 1.1.1.40, 4.1.1.3
   NADP + L-Malate <=> NADPH + CO2 + Pyruvate  (cytosol)

4. ATP:pyruvate,orthophosphate phosphotransferase, EC 2.7.9.1
   PPi + AMP + Phosphoenolpyruvate => ATP + Phosphate + Pyruvate + H+  (cytosol)

5. Oxaloacetate carboxy-lyase, EC 4.1.1.3
   Oxaloacetate + H+ => CO2 + Pyruvate  (cytosol)

6. Acetyl phosphate phosphohydrolase, EC 3.6.1.7
   H2O + Acetylphosphate => Phosphate + Acetate + 2 H+  (cytosol)

7. S-(2-Hydroxyacyl)glutathione hydrolase, EC 3.1.2.6
   H2O + (R)-S-Lactoylglutathione => GSH + H+ + D-Lactate  (cytosol)

8. NTP:pyruvate O2-phosphotransferase, EC 2.7.1.40
   Phosphoenolpyruvate + NDP => Pyruvate + NTP  (cytosol)

9. (R)-S-Lactoylglutathione methylglyoxal-lyase (isomerizing), EC 4.4.1.5
   (R)-S-Lactoylglutathione => GSH + 2-Oxopropanal  (cytosol)

Subsystem: Pyruvate metabolism